Histidine metabolism in Psychroflexus salarius DSM 25661
Subsystem of EMBL GEMs Psychroflexus salarius DSM 25661, a genome-scale metabolic model of Psychroflexus salarius DSM 25661. It holds 13 reactions and 11 genes.
The model file names no subsystems; reactions are grouped by the subsystem or pathway that their identifiers have in BiGG, VMH, KEGG or MetaCyc, so a group may be only a fragment of its pathway.

reaction | equation | compartment | EC | gene rule | PMID
IGPDH: Imidazoleglycerol-phosphate dehydratase | D-erythro-1-(Imidazol-4-yl)glycerol 3-phosphate -> H2O + 3-(Imidazol-4-yl)-2-oxopropyl phosphate | cytosol | 4.2.1.19 | WP_073190611.1 | -
HSTPT: Histidinol-phosphate transaminase | L-Glutamate + 3-(Imidazol-4-yl)-2-oxopropyl phosphate -> 2-Oxoglutarate + L-Histidinol phosphate | cytosol | 2.6.1.9 | WP_073190614.1 | -
HISTP: Histidinol-phosphatase | H2O + L-Histidinol phosphate -> L-Histidinol + Phosphate | cytosol | 3.1.3.15 | WP_073190611.1 | -
HISTD: Histidinol dehydrogenase | H2O + L-Histidinol + 2 NAD+ -> 3 H+ + L-Histidine + 2 NADH | cytosol | 1.1.1.23 | WP_073190617.1 | -
HISDr: Histidase r | L-Histidine -> Ammonium + Urocanate | cytosol | 4.3.1.3 | WP_073192951.1 | -
URCN: Urocanase | H2O + Urocanate -> 4-Imidazolone-5-propanoate | cytosol | 4.2.1.49 | WP_073191894.1 | -
IZPN: Imidazolonepropionase | H2O + 4-Imidazolone-5-propanoate -> H+ + N-Formimidoyl-L-glutamate | cytosol | 3.5.2.7 | WP_073193103.1 | -
FGLU: Formimidoylglutamase | H+ + H2O + N-Formimidoyl-L-glutamate -> L-Glutamate + Formamide | cytosol | 3.5.3.8 | WP_073193102.1 | -
PRPPS: Phosphoribosylpyrophosphate synthetase | ATP + Alpha-D-Ribose 5-phosphate <-> AMP + H+ + 5-Phospho-alpha-D-ribose 1-diphosphate | cytosol | 2.7.6.1 | WP_073193136.1 | -
ATPPRT: ATP phosphoribosyltransferase | ATP + 5-Phospho-alpha-D-ribose 1-diphosphate -> Diphosphate + 1-(5-Phosphoribosyl)-ATP | cytosol | 2.4.2.17 | WP_073190620.1 | -
PRATPP: Phosphoribosyl-ATP pyrophosphatase | H2O + 1-(5-Phosphoribosyl)-ATP -> H+ + Diphosphate + 1-(5-Phosphoribosyl)-AMP | cytosol | 3.6.1.31 | WP_073190599.1 or WP_073190617.1 | -
PRAMPC: Phosphoribosyl-AMP cyclohydrolase | H2O + 1-(5-Phosphoribosyl)-AMP -> 1-(5-Phosphoribosyl)-5-[(5-phosphoribosylamino)methylideneamino]imidazole-4-carboxamide | cytosol | 3.5.4.19 | WP_073190599.1 or WP_073190617.1 | -
PRMICI: 1-(5-phosphoribosyl)-5-[(5-phosphoribosylamino)methylideneamino)imidazole-4-carboxamide isomerase | 1-(5-Phosphoribosyl)-5-[(5-phosphoribosylamino)methylideneamino]imidazole-4-carboxamide <-> 5-[(5-phospho-1-deoxyribulos-1-ylamino)methylideneamino]-1-(5-phosphoribosyl)imidazole-4-carboxamide | cytosol | 5.3.1.16 | WP_073190605.1 | -